MapMan bin: RNA processing > organelle machinery > RNA modification > C-to-U RNA editing > PPR-type RNA editing factor activities > RNA editing factor (COD1)
Species: Lolium perenne
Database: MapMan bin assignment (PLAZA 5.0)
Identifier: 16.11.3.3.4.63
Parent bin: RNA processing > organelle machinery > RNA modification > C-to-U RNA editing > PPR-type RNA editing factor activities

Genes assigned to this bin (1):
- V3.Lp_chr7_0.1G742
